# Carbon fixation in photosynthetic organisms - Candidatus Cytomitobacter primus
KEGG pathway cpri00710
Organism: Candidatus Cytomitobacter primus (Prokaryotes > Bacteria > Alphaproteobacteria > Cytomitobacter)
The steps and any description are KEGG's general ones. This genome's genes are matched to them by orthology.
Class: Metabolism > Energy metabolism

## Reactions
- D-Glyceraldehyde 3-phosphate <=> Glycerone phosphate (R01015, EC 5.3.1.1). Catalysed by triosephosphate isomerase (TIM): FZC34_01880.
- D-Fructose 6-phosphate + D-Glyceraldehyde 3-phosphate <=> D-Erythrose 4-phosphate + D-Xylulose 5-phosphate (R01067, EC 2.2.1.1). Catalysed by transketolase: FZC34_02800.
- D-Erythrose 4-phosphate + D-Fructose 6-phosphate => Sedoheptulose 7-phosphate + D-Glyceraldehyde 3-phosphate. Sedoheptulose 7-phosphate + D-Glyceraldehyde 3-phosphate <=> D-Erythrose 4-phosphate + D-Fructose 6-phosphate (R08575, EC 2.2.1.2). Catalysed by transaldolase: FZC34_01375.
- Sedoheptulose 7-phosphate + D-Glyceraldehyde 3-phosphate <=> D-Ribose 5-phosphate + D-Xylulose 5-phosphate (R01641, EC 2.2.1.1). Catalysed by transketolase: FZC34_02800.
- D-Ribose 5-phosphate <=> D-Ribulose 5-phosphate (R01056, EC 5.3.1.6). Catalysed by ribose 5-phosphate isomerase B: FZC34_01380.
- (S)-Malate <=> Pyruvate + CO2. (S)-Malate + NADP+ <=> Pyruvate + CO2 + NADPH + H+ (R00216, EC 1.1.1.40). Catalysed by malate dehydrogenase (oxaloacetate-decarboxylating)(NADP+): FZC34_01505.
